One subsystem of KBase model GCF_000215995.1, a genome-scale metabolic model of Pyrococcus yayanosii CH1: 3 reactions and 3 genes.
The model file names no subsystems; reactions are grouped by the subsystem or pathway that their identifiers have in BiGG, VMH, KEGG or MetaCyc, so a group may be only a fragment of its pathway.

- H2O + D-fructose-1,6-bisphosphate => Phosphate + D-fructose-6-phosphate in the cytosol. D-Fructose-1,6-bisphosphate 1-phosphohydrolase (EC 3.1.3.11), encoded by fbp. KEGG R00762.
- D-arabino-6-Phospho-hex-3-ulose <=> D-fructose-6-phosphate in the cytosol. D-arabino-hex-3-ulose-6-phosphate isomerase (EC 5.3.1.27), encoded by hxlAB. KEGG R05339.
- D-fructose-1,6-bisphosphate <=> Glycerone-phosphate + Glyceraldehyde3-phosphate in the cytosol. D-fructose-1,6-bisphosphate D-glyceraldehyde-3-phosphate-lyase (glycerone-phosphate-forming) (EC 4.1.2.13), encoded by fba. KEGG R01068.

Genes: fbp, fba, hxlAB

Subsystem: Methane metabolism